EMBL GEMs Litoreibacter janthinus DSM 26921: Pyruvate metabolism
Organism: Litoreibacter janthinus DSM 26921
8 reactions and 9 genes.
The model file names no subsystems; reactions are grouped by the subsystem or pathway that their identifiers have in BiGG, VMH, KEGG or MetaCyc, so a group may be only a fragment of its pathway.

1. Acetate kinase (ACKr), EC 2.7.2.15
   Acetate + ATP ⇌ Acetyl phosphate + ADP  (cytosol)
   Genes: WP_090220672.1

2. Phosphotransacetylase (PTAr), EC 2.3.1.8
   Acetyl-CoA + Phosphate ⇌ Acetyl phosphate + CoA  (cytosol)
   Genes: WP_090213207.1

3. Acetyl-CoA synthetase (ACS), EC 6.2.1.1
   Acetate + ATP + CoA → Acetyl-CoA + AMP + Diphosphate  (cytosol)
   Genes: WP_090219258.1

4. Aldose reductase (acetol) (ALR3)
   Acetol + H+ + NADPH → (S)-Propane-1,2-diol + NADP+  (cytosol)

5. D-Lactaldehyde NAD+ oxidoreductase (glutathione-formylating) (LALDO)
   Reduced glutathione + D-Lactaldehyde + NAD+ ⇌ H+ + (R)-S-Lactoylglutathione + NADH  (cytosol)
   Genes: WP_090219812.1

6. Oxaloacetate decarboxylase (OAADC), EC 4.1.1.3
   H+ + Oxaloacetate → CO2 + Pyruvate  (cytosol)
   Genes: WP_090217579.1

7. Alcohol dehydrogenase  reverse rxn  acetaldehyde   ethanol (ALCD2ir), EC 1.1.1.71
   Acetaldehyde + H+ + NADH → Ethanol + NAD+  (cytosol)
   Genes: WP_090214197.1 or WP_090216203.1 or WP_090216793.1

8. Alcohol dehydrogenase (ethanol) (ALCD2x), EC 1.1.1.71
   Ethanol + NAD+ ⇌ Acetaldehyde + H+ + NADH  (cytosol)
   Genes: WP_090214197.1 or WP_090214375.1 or WP_090216203.1 or WP_090216793.1 or WP_090219812.1